Organism: Cardinalis cardinalis. Proteins placed by automatic annotation (unreviewed entries).

Sub-pathway: AMP from adenine
Step 1 of 1: adenine phosphoribosyltransferase (EC 2.4.2.7). Genes: Aprt (CARCAR_R01157, A0A7K5LVS9)
  AMP + diphosphate = 5-phospho-alpha-D-ribose 1-diphosphate + adenine [RHEA:16609]

Sub-pathway: AMP from adenosine
Step 1 of 1: adenosine kinase (EC 2.7.1.20). Genes: Adk (CARCAR_R02211, A0A7K5LYE4)
  adenosine + ATP = AMP + ADP + H(+) [RHEA:20824]

Pathway: AMP biosynthesis via salvage pathway (purine metabolism) in Cardinalis cardinalis.
